# myopathy, lactic acidosis, and sideroblastic anemia 2

Organism: Mus musculus
Source: Rat Genome Database disease ontology annotations
Evidence codes: ISO sequence orthology

A myopathy, lactic acidosis, and sideroblastic anemia characterized by marked phenotypic variablity in time of onset and severity of symptoms that has material basis in homozyous or compound heterozygous mutation in YARS2 on 12p11.21.

Genes annotated directly (1):
- Yars2 (tyrosyl-tRNA synthetase 2 (mitochondrial)): ISO from OMIM; ISO from ClinVar PMID:20598274

Identifier: DOID:0111186
Synonyms: MLASA2; YARS2-RELATED CONDITION; YARS2-RELATED DISORDERS
Parent terms: is a myopathy, lactic acidosis, and sideroblastic anemia
